Organism: Musa acuminata
Source: MapMan bin assignment (PLAZA 5.0)

Genes assigned to this bin (3):
- Ma01_g01410
- Ma03_g17460
- Ma09_g06950

MapMan bin: Vesicle trafficking > ER export trafficking > Coat protein II (COPII) coatomer machinery > coat protein complex > Sec23/24 cargo adaptor subcomplex > component Sec24
Identifier: 22.1.1.1.3.2
Parent bin: Vesicle trafficking > ER export trafficking > Coat protein II (COPII) coatomer machinery > coat protein complex > Sec23/24 cargo adaptor subcomplex
